EMBL GEMs Devosia riboflavina IFO13584: Glycolysis / Gluconeogenesis
Organism: Devosia riboflavina IFO13584
18 reactions and 26 genes.
The model file names no subsystems; reactions are grouped by the subsystem or pathway that their identifiers have in BiGG, VMH, KEGG or MetaCyc, so a group may be only a fragment of its pathway.

- D-Glycerate 2-phosphate ⇌ H2O + Phosphoenolpyruvate in the cytosol. Enolase (EC 4.2.1.11), encoded by WP_035079100.1.
- ADP + H+ + Phosphoenolpyruvate → ATP + Pyruvate in the cytosol. Pyruvate kinase (EC 2.7.1.40), encoded by WP_035083767.1 or WP_035086900.1.
- D-Fructose 1,6-bisphosphate ⇌ Dihydroxyacetone phosphate + Glyceraldehyde 3-phosphate in the cytosol. Fructose-bisphosphate aldolase (EC 4.1.2.13), encoded by WP_035081415.1.
- Dihydroxyacetone phosphate ⇌ Glyceraldehyde 3-phosphate in the cytosol. Triose-phosphate isomerase (EC 5.3.1.1), encoded by WP_035086734.1 or WP_084587912.1.
- Glyceraldehyde 3-phosphate + Nicotinamide adenine dinucleotide + Phosphate ⇌ 3-Phospho-D-glyceroyl phosphate + H+ + Nicotinamide adenine dinucleotide - reduced in the cytosol. Glyceraldehyde-3-phosphate dehydrogenase (EC 1.2.1.59), encoded by WP_035086743.1.
- 3-Phospho-D-glycerate + ATP ⇌ 3-Phospho-D-glyceroyl phosphate + ADP in the cytosol. Phosphoglycerate kinase (EC 2.7.2.3), encoded by WP_035086734.1.
- D-Fructose 1,6-bisphosphate + H2O → D-Fructose 6-phosphate + Phosphate in the cytosol. Fructose-bisphosphatase (EC 3.1.3.11), encoded by WP_035081731.1 or WP_035083375.1 or WP_035086163.1.
- Beta D glucose 6 phosphate ⇌ D-Fructose 6-phosphate in the cytosol. Glucose 6 phosphate isomerase (EC 5.3.1.9), encoded by WP_035083131.1.
- D-Glucose 6-phosphate ⇌ D-Fructose 6-phosphate in the cytosol. Glucose-6-phosphate isomerase (EC 5.3.1.9), encoded by WP_035083131.1.
- ATP + D-Glucose → ADP + D-Glucose 6-phosphate + H+ in the cytosol. Hexokinase (D-glucose:ATP) (EC 2.7.1.2), encoded by WP_035079686.1 or WP_035082480.1 or WP_035083940.1 or WP_051961142.1.
- GTP + Oxaloacetate → CO2 + GDP + Phosphoenolpyruvate in the cytosol. PEPCK re (EC 4.1.1.32), encoded by WP_035079463.1.
- D-Glycerate 2-phosphate ⇌ 3-Phospho-D-glycerate in the cytosol. Phosphoglycerate mutase (EC 5.4.2.12), encoded by WP_035084696.1 or WP_035086489.1 or WP_051960306.1 or WP_051960592.1.
- Glycogen → Branching glycogen in the cytosol. 1,4-alpha-glucan branching enzyme (glycogen -> bglycogen) (EC 2.4.1.18), encoded by WP_035087316.1.
- Branching glycogen + Phosphate → D-Glucose 1-phosphate in the cytosol. Glycogen phosphorylase (EC 2.4.1.1), encoded by WP_035087317.1.
- ATP + D-Glucose 1-phosphate + H+ → ADPglucose + Diphosphate in the cytosol. Glucose-1-phosphate adenylyltransferase (EC 2.7.7.27), encoded by WP_035086892.1 or WP_035087315.1.
- ADPglucose → ADP + Glycogen + H+ in the cytosol. Glycogen synthase (ADPGlc) (EC 2.4.1.21), encoded by WP_035087406.1.
- Glycogen + Phosphate → D-Glucose 1-phosphate in the cytosol. Glycogen phosphorylase, encoded by WP_035087316.1 or WP_035087317.1.
- Branching glycogen → Glycogen in the cytosol. Glycogen debranching enzyme (bglycogen -> glycogen) (EC 2.4.1.18), encoded by WP_084587891.1.